One subsystem of Path2Models BMID000000140759, a genome-scale metabolic model of Drosophila virilis: 23 reactions and 19 genes.
The model assigns no subsystems; reactions are grouped by the KEGG pathway of their KEGG reaction, so a group may be only a fragment of its pathway. Arrows are two-way because the pipeline did not curate directions.

1. (S)-3-Hydroxybutanoyl-CoA hydro-lyase, EC 4.2.1.-, 4.2.1.116, 4.2.1.17, 4.2.1.55
   H2O + crotonoyl-CoA(4-) <=> (S)-3-hydroxybutanoyl-CoA(4-)  (intracellular)
   Genes: Mtpalpha or Echs1
   KEGG R03026

2. Acetyl-CoA:acetyl-CoA C-acetyltransferase, EC 2.3.1.16, 2.3.1.9
   CoA + acetoacetyl-CoA(4-) <=> 2 acetyl-CoA(4-)  (intracellular)
   Genes: Acat2 or Acat1
   KEGG R00238

3. R02670, EC 1.11.1.21, 1.11.1.6
   2 H(+) + 2 hydrogen peroxide + 2 superoxide + Cinnavalininate <=> 2 3-hydroxyanthranilate + 4 dioxygen  (intracellular)
   Genes: Cat or CatB
   KEGG R02670

4. 5-Hydroxykynurenamine:oxygen oxidoreductase(deaminating)(flavin-containing), EC 1.4.3.4
   H2O + 5-hydroxykynurenamine + dioxygen <=> NH4(+) + H2O + hydrogen peroxide + quinoline-4,6-diol  (intracellular)
   Genes: shps
   KEGG R04908

5. 3-Hydroxykynurenamine:oxygen oxidoreductase(deaminating)(flavin-containing), EC 1.4.3.4
   dioxygen + 3-Hydroxykynurenamine <=> NH4(+) + hydrogen peroxide + quinoline-4,8-diol  (intracellular)
   Genes: shps
   KEGG R04907

6. 5-Hydroxytryptamine:oxygen oxidoreductase(deaminating)(flavin-containing), EC 1.4.3.21, 1.4.3.22, 1.4.3.4
   H(+) + H2O + serotonin + dioxygen <=> H(+) + (5-hydroxyindol-3-yl)acetaldehyde + NH4(+) + hydrogen peroxide  (intracellular)
   Genes: shps
   KEGG R02908

7. 5-Hydroxyindoleacetaldehyde:NAD+ oxidoreductase, EC 1.2.1.3
   2 H(+) + NADH(2-) + (5-hydroxyindol-3-yl)acetate <=> (5-hydroxyindol-3-yl)acetaldehyde + H2O + NAD(+)  (intracellular)
   Genes: Aldh7A1 or Aldh or LOC6630574
   KEGG R04903

8. 5-hydroxyindoleacetaldehyde:oxygen oxidoreductase, EC 1.2.3.1
   H(+) + (5-hydroxyindol-3-yl)acetate + hydrogen peroxide <=> (5-hydroxyindol-3-yl)acetaldehyde + H2O + dioxygen  (intracellular)
   Genes: Aldh7A1 or Aldh or LOC6630574
   KEGG R04904

9. L-Kynurenine,NADPH:oxygen oxidoreductase (3-hydroxylating), EC 1.14.13.9
   H2O + NADP(+) + 3-hydroxy-L-kynurenine zwitterion <=> H(+) + L-kynurenine zwitterion + dioxygen + NADPH  (intracellular)
   Genes: cn
   KEGG R01960

10. N-Formyl-L-kynurenine amidohydrolase, EC 3.5.1.9
   H(+) + L-kynurenine zwitterion + formate <=> N-formyl-L-kynurenine zwitterion + H2O  (intracellular)
   Genes: KFase
   KEGG R01959

11. L-tryptophan:oxygen 2,3-oxidoreductase (decyclizing), EC 1.13.11.11, 1.13.11.52
   dioxygen + L-tryptophan zwitterion <=> N-formyl-L-kynurenine zwitterion  (intracellular)
   Genes: v
   KEGG R00678

12. L-Kynurenine:2-oxoglutarate aminotransferase, EC 2.6.1.7
   2-oxoglutarate + L-kynurenine zwitterion <=> 4-(2-aminophenyl)-2,4-dioxobutanoate + L-glutamate  (intracellular)
   Genes: Kyat
   KEGG R01956

13. 3-Hydroxy-L-kynurenine:2-oxoglutarate aminotransferase, EC 2.6.1.7
   2-oxoglutarate + 3-hydroxy-L-kynurenine zwitterion <=> 4-(2-amino-3-hydroxyphenyl)-2,4-dioxobutanoate + L-glutamate  (intracellular)
   Genes: Kyat
   KEGG R04171

14. L-Tryptophan,tetrahydrobiopterin:oxygen oxidoreductase (5-hydroxylating), EC 1.14.16.4
   5,6,7,8-tetrahydrobiopterin + dioxygen + L-tryptophan zwitterion <=> H2O + D-erythro-7,8-dihydrobiopterin + 5-hydroxy-L-tryptophan zwitterion  (intracellular)
   Genes: Trhn
   KEGG R01814

15. 5-Hydroxy-L-tryptophan decarboxy-lyase, EC 4.1.1.28
   H(+) + 5-hydroxy-L-tryptophan zwitterion <=> CO(2) + serotonin  (intracellular)
   Genes: Ddc
   KEGG R02701

16. Glutaryl-CoA:(acceptor) 2,3-oxidoreductase (decarboxylating), EC 1.3.8.6, 1.3.99.7
   CO(2) + crotonoyl-CoA(4-) + a reduced electron-transfer flavoprotein <=> Electron-transferring flavoprotein + glutaryl-CoA(5-)  (intracellular)
   Genes: LOC6634348
   KEGG R02488

17. 2-oxoadipate dehydrogenase complex, EC 1.2.1.52, 1.2.4.2, 1.8.1.4, 2.3.1.61
   CoA + 2-oxoadipate(2-) + NAD(+) <=> NADH(2-) + CO(2) + glutaryl-CoA(5-)  (intracellular)
   Genes: Ogdh or LOC6624668
   KEGG R01933

18. 5-Hydroxykynurenamine decarboxy-lyase, EC 4.1.1.28
   H(+) + 5-hydroxy-L-kynurenine <=> CO(2) + 5-hydroxykynurenamine  (intracellular)
   Genes: Ddc
   KEGG R04909

19. L-Tryptophan decarboxy-lyase, EC 4.1.1.28
   H(+) + L-tryptophan zwitterion <=> CO(2) + tryptaminium  (intracellular)
   Genes: Ddc
   KEGG R00685

20. Tryptamine:oxygen oxidoreductase(deaminating), EC 1.4.3.21, 1.4.3.22, 1.4.3.4
   H(+) + H2O + dioxygen + tryptaminium <=> H(+) + NH4(+) + hydrogen peroxide + indole-3-acetaldehyde  (intracellular)
   Genes: shps
   KEGG R02173

21. Indole-3-acetaldehyde:NAD+ oxidoreductase, EC 1.2.1.3
   H2O + indole-3-acetaldehyde + NAD(+) <=> 2 H(+) + NADH(2-) + indole-3-acetate  (intracellular)
   Genes: Aldh7A1 or Aldh or LOC6630574
   KEGG R02678

22. N-Formylanthranilate amidohydrolase, EC 3.5.1.9
   H2O + N-formylanthranilate <=> H(+) + anthranilate + formate  (intracellular)
   Genes: KFase
   KEGG R00988

23. Aryl-formylamine amidohydrolase, EC 3.5.1.9
   H2O + 5-hydroxy-N-formylkynurenine <=> H(+) + 5-hydroxy-L-kynurenine + formate  (intracellular)
   Genes: KFase
   KEGG R04911

Subsystem: Tryptophan metabolism